Pathway: Methane metabolism - Janthinobacterium tructae
KEGG pathway jas00680
Organism: Janthinobacterium tructae (Prokaryotes > Bacteria > Betaproteobacteria > Janthinobacterium)
Genes are placed on KEGG's reference pathway by orthology. The organism may not use every step.
Class: Metabolism > Energy metabolism

Serine biosynthesis, glycerate-3P => serine (module M00020, complete in this genome)
(1) 3-Phospho-D-glycerate => 3-Phosphonooxypyruvate. 3-Phospho-D-glycerate + NAD+ <=> 3-Phosphonooxypyruvate + NADH + H+ (R01513, EC 1.1.1.95). Catalysed by D-3-phosphoglycerate dehydrogenase / 2-oxoglutarate reductase: FJQ89_17350.
(2) 3-Phosphonooxypyruvate => O-Phospho-L-serine. O-Phospho-L-serine + 2-Oxoglutarate <=> 3-Phosphonooxypyruvate + L-Glutamate (R04173, EC 2.6.1.52). Catalysed by phosphoserine aminotransferase: serC (FJQ89_24625).
(3) O-Phospho-L-serine => L-Serine. O-Phospho-L-serine + H2O <=> L-Serine + Orthophosphate (R00582, EC 3.1.3.3). Catalysed by phosphoserine phosphatase: serB (FJQ89_08110).

Formaldehyde assimilation, serine pathway (module M00346, partly present)
(1) Glycine => L-Serine. 5,10-Methylenetetrahydrofolate + Glycine + H2O <=> Tetrahydrofolate + L-Serine (R00945, EC 2.1.2.1). Catalysed by glycine hydroxymethyltransferase: FJQ89_25875.
(2) L-Serine => Hydroxypyruvate. Reaction R00588. No gene is listed for this step.
(3) Hydroxypyruvate => D-Glycerate. D-Glycerate + NAD+ <=> Hydroxypyruvate + NADH + H+ (R01388, EC 1.1.1.29). Catalysed by glycerate dehydrogenase: FJQ89_09045.
(4) D-Glycerate => 2-Phospho-D-glycerate. D-Glycerate + ATP <=> 2-Phospho-D-glycerate + ADP (R08572, EC 2.7.1.165). Catalysed by glycerate 2-kinase: FJQ89_26390.
(5) 2-Phospho-D-glycerate <=> Phosphoenolpyruvate. 2-Phospho-D-glycerate <=> Phosphoenolpyruvate + H2O (R00658, EC 4.2.1.11). Catalysed by enolase 1/2/3: FJQ89_12150.
(6) Phosphoenolpyruvate => Oxaloacetate. Orthophosphate + Oxaloacetate <=> H2O + Phosphoenolpyruvate + CO2 (R00345, EC 4.1.1.31). Catalysed by phosphoenolpyruvate carboxylase: FJQ89_06110, FJQ89_27005.
(7) Oxaloacetate => (S)-Malate. (S)-Malate + NAD+ <=> Oxaloacetate + NADH + H+ (R00342, EC 1.1.1.37). Catalysed by malate dehydrogenase: FJQ89_11225.
(8) (S)-Malate => L-Malyl-CoA. Reaction R01256. No gene is listed for this step.
(9) L-Malyl-CoA => Glyoxylate. Reaction R00473. No gene is listed for this step.
(10) Glyoxylate => Glycine. Reaction R00588. No gene is listed for this step.

Formaldehyde assimilation, xylulose monophosphate pathway (module M00344, partly present)
(1) Formaldehyde => Glycerone. Reaction R01440. No gene is listed for this step.
(2) Glycerone => Glycerone phosphate. Reaction R01011. No gene is listed for this step.
(3) Glycerone phosphate <=> D-Fructose 1,6-bisphosphate. D-Fructose 1,6-bisphosphate <=> Glycerone phosphate + D-Glyceraldehyde 3-phosphate (R01068, EC 4.1.2.13). Catalysed by fructose-bisphosphate aldolase, class II: FJQ89_15660.
(4) D-Fructose 1,6-bisphosphate => D-Fructose 6-phosphate. D-Fructose 1,6-bisphosphate + H2O <=> D-Fructose 6-phosphate + Orthophosphate (R00762, EC 3.1.3.11). Catalysed by fructose-1,6-bisphosphatase I: FJQ89_13650.

Further reactions
Acetate <=> Acetyl phosphate. ATP + Acetate <=> ADP + Acetyl phosphate (R00315, EC 2.7.2.1). Catalysed by acetate kinase: FJQ89_14990.
Acetyl phosphate <=> Acetyl-CoA. Acetyl-CoA + Orthophosphate <=> CoA + Acetyl phosphate (R00230, EC 2.3.1.8). Catalysed by phosphate acetyltransferase: FJQ89_14995, pta (FJQ89_27165).
Acetate <=> Acetyl-CoA. ATP + Acetate + CoA <=> AMP + Diphosphate + Acetyl-CoA (R00235, EC 6.2.1.1). Catalysed by acetyl-CoA synthetase: acs (FJQ89_23700).
(2R)-3-Sulfolactate => 3-Sulfopyruvate. (2R)-3-Sulfolactate + NAD+ <=> 3-Sulfopyruvate + NADH + H+ (R07136, EC 1.1.1.37). Catalysed by malate dehydrogenase: FJQ89_11225.
D-Fructose 6-phosphate => D-Fructose 1,6-bisphosphate. ATP + D-Fructose 6-phosphate <=> ADP + D-Fructose 1,6-bisphosphate (R00756, EC 2.7.1.11). Catalysed by ATP-dependent phosphofructokinase / diphosphate-dependent phosphofructokinase: FJQ89_15790.
L-Serine => 5,10-Methylenetetrahydromethanopterin. L-Serine + 5,6,7,8-Tetrahydromethanopterin <=> 5,10-Methylenetetrahydromethanopterin + Glycine + H2O (R09099, EC 2.1.2.1). Catalysed by glycine hydroxymethyltransferase: FJQ89_25875.
2-Phospho-D-glycerate <=> 3-Phospho-D-glycerate (R01518, EC 5.4.2.11). Catalysed by 2,3-bisphosphoglycerate-dependent phosphoglycerate mutase: gpmA (FJQ89_19655); 2,3-bisphosphoglycerate-dependent phosphoglycerate mutase: FJQ89_22050.
Formate => CO2. Formate + NAD+ <=> H+ + CO2 + NADH (R00519, EC 1.17.1.9). Catalysed by formate dehydrogenase major subunit: fdnG (FJQ89_09650); formate dehydrogenase iron-sulfur subunit: fdxH (FJQ89_09645); formate dehydrogenase subunit gamma: FJQ89_09640.
Pyruvate => Phosphoenolpyruvate. ATP + Pyruvate + H2O <=> AMP + Phosphoenolpyruvate + Orthophosphate (R00199, EC 2.7.9.2). Catalysed by pyruvate, water dikinase: ppsA (FJQ89_02255).
S-(Hydroxymethyl)glutathione => S-Formylglutathione. S-(Hydroxymethyl)glutathione + NAD+ <=> S-Formylglutathione + NADH + H+ (R06983, EC 1.1.1.284). Catalysed by S-(hydroxymethyl)glutathione dehydrogenase / alcohol dehydrogenase: FJQ89_21170, FJQ89_22170.
S-Formylglutathione => Formate. S-Formylglutathione + H2O <=> Formate + Glutathione (R00527, EC 3.1.2.12). Catalysed by S-formylglutathione hydrolase: fghA (FJQ89_00780).

Modules complete in this genome
Serine biosynthesis, glycerate-3P => serine (M00020)
